Bacteriochlorophyll biosynthesis in Phaeovulum vinaykumarii

Class: Porphyrin-containing compound metabolism. Proteins placed by automatic annotation (unreviewed entries).

Member: magnesium chelatase (EC 6.6.1.1). Genes: SAMN05421795_102530 (A0A1N7L3X4), SAMN05421795_102531 (A0A1N7L3Y4)
  protoporphyrin IX + Mg(2+) + ATP + H2O = Mg-protoporphyrin IX + ADP + phosphate + 3 H(+) [RHEA:13961]
Member: chlorophyllide a reductase (EC 1.3.7.15). Genes: SAMN05421795_101571 (A0A1N7K2Y3)
  bacteriochlorophyllide a + 2 oxidized [2Fe-2S]-[ferredoxin] + ADP + phosphate = 3-acetyl-3-devinylchlorophyllide a + 2 reduced [2Fe-2S]-[ferredoxin] + ATP + H2O + H(+) [RHEA:48944]
  3-deacetyl-3-vinylbacteriochlorophyllide a + 2 oxidized [2Fe-2S]-[ferredoxin] + ADP + phosphate = chlorophyllide a + 2 reduced [2Fe-2S]-[ferredoxin] + ATP + H2O + H(+) [RHEA:37051]
  3-deacetyl-3-(1-hydroxyethyl)bacteriochlorophyllide a + 2 oxidized [2Fe-2S]-[ferredoxin] + ADP + phosphate = 3-devinyl-3-(1-hydroxyethyl)chlorophyllide a + 2 reduced [2Fe-2S]-[ferredoxin] + ATP + H2O + H(+) [RHEA:48948]
Other members. Genes: SAMN05421795_101572 (A0A1N7K332)
